# External stimuli response > temperature > sensing and signalling

Organism: Lotus japonicus
Source: MapMan bin assignment (PLAZA 5.0)

External stimuli response > temperature > sensing and signalling > temperature sensor protein (CNGC2) (1):
Lj1g0002587

External stimuli response > temperature > sensing and signalling > temperature sensor protein (PHY-B) (2):
Lj6g0024888 Lj6g0004822

External stimuli response > temperature > sensing and signalling > transcriptional coactivator (HEMERA) (1):
Lj6g0019056

Identifier: 26.4.1
Parent bin: External stimuli response > temperature
Child terms with annotated genes: External stimuli response > temperature > sensing and signalling > temperature sensor protein (CNGC2) (1); External stimuli response > temperature > sensing and signalling > temperature sensor protein (PHY-B) (2); External stimuli response > temperature > sensing and signalling > transcriptional coactivator (HEMERA) (1)
